L-arginine biosynthesis in Amycolatopsis rhizosphaerae

Class: Amino-acid biosynthesis. Proteins placed by automatic annotation (unreviewed entries).

Sub-pathway: N(2)-acetyl-L-ornithine from L-glutamate
Step 1 of 4: amino-acid N-acetyltransferase (EC 2.3.1.1); glutamate N-acetyltransferase (EC 2.3.1.35). Genes: argJ (FNH05_22700, A0A558C0A0)
  L-glutamate + acetyl-CoA = N-acetyl-L-glutamate + CoA + H(+) [RHEA:24292]
  N(2)-acetyl-L-ornithine + L-glutamate = N-acetyl-L-glutamate + L-ornithine [RHEA:15349]
Step 2 of 4: acetylglutamate kinase (EC 2.7.2.8). Genes: argB (FNH05_22695, A0A558C0B2)
  N-acetyl-L-glutamate + ATP = N-acetyl-L-glutamyl 5-phosphate + ADP [RHEA:14629]
Step 3 of 4: N-acetyl-gamma-glutamyl-phosphate reductase (EC 1.2.1.38). Genes: argC (FNH05_22705, A0A558C0B0)
  N-acetyl-L-glutamate 5-semialdehyde + phosphate + NADP(+) = N-acetyl-L-glutamyl 5-phosphate + NADPH + H(+) [RHEA:21588]
Step 4 of 4: acetylornithine transaminase (EC 2.6.1.11). Genes: argD (FNH05_22690, A0A558C0B8)
  N(2)-acetyl-L-ornithine + 2-oxoglutarate = N-acetyl-L-glutamate 5-semialdehyde + L-glutamate [RHEA:18049]

Sub-pathway: carbamoyl phosphate from bicarbonate
Step 1 of 1: carbamoyl-phosphate synthase (glutamine-hydrolyzing) (EC 6.3.5.5). Genes: carA (FNH05_17465, A0A558CJD0)
  hydrogencarbonate + L-glutamine + 2 ATP + H2O = carbamoyl phosphate + L-glutamate + 2 ADP + phosphate + 2 H(+) [RHEA:18633]
  L-glutamine + H2O = L-glutamate + NH4(+) [RHEA:15889]
Step 1 of 1: carbamoyl-phosphate synthase (glutamine-hydrolyzing) (EC 6.3.5.5); carbamoyl-phosphate synthase (ammonia) (EC 6.3.4.16). Genes: carB (FNH05_17470, A0A558CJB7)
  hydrogencarbonate + L-glutamine + 2 ATP + H2O = carbamoyl phosphate + L-glutamate + 2 ADP + phosphate + 2 H(+) [RHEA:18633]
  hydrogencarbonate + NH4(+) + 2 ATP = carbamoyl phosphate + 2 ADP + phosphate + 2 H(+) [RHEA:18029]

Sub-pathway: L-arginine from L-ornithine and carbamoyl phosphate
Step 2 of 3: argininosuccinate synthase (EC 6.3.4.5). Genes: argG (FNH05_22675, A0A558C096), argG (FNH05_14855, A0A558CRU3)
  L-citrulline + L-aspartate + ATP = 2-(N(omega)-L-arginino)succinate + AMP + diphosphate + H(+) [RHEA:10932]
Step 3 of 3: argininosuccinate lyase (EC 4.3.2.1). Genes: argH (FNH05_22670, A0A558C0D9)
  2-(N(omega)-L-arginino)succinate = fumarate + L-arginine [RHEA:24020]

Not placed at a step:
Other members. Genes: argR (FNH05_22680, A0A558C091)
